Phosphate and sulfur in Sphingomonas dokdonensis DSM 21029
Subsystem of EMBL GEMs Sphingomonas dokdonensis DSM 21029, a genome-scale metabolic model of Sphingomonas dokdonensis DSM 21029. It holds 3 reactions and 1 gene.
The model file names no subsystems; reactions are grouped by the subsystem or pathway that their identifiers have in BiGG, VMH, KEGG or MetaCyc, so a group may be only a fragment of its pathway.

1. FmnRD dependent monooxygenase  methanesulfonate
   Methanesulfonate + O2 + Flavin mononucleotide reduced -> Formaldehyde + FMN + H+ + H2O + Sulfite  (cytosol)
   Genes: WP_088367418.1

2. FMN dependent monooxygenase  hexanesulfonate
   O2 + Flavin mononucleotide reduced + Hexanesulfonate -> FMN + H+ + H2O + Sulfite + Hexanal  (cytosol)
   Genes: WP_088367418.1

3. FMN dependent monooxygenase  taurine
   O2 + Taurine + Flavin mononucleotide reduced -> FMN + H+ + H2O + Sulfite + Aminoacetaldehyde  (cytosol)
   Genes: WP_088367418.1